Pathway: Two-component system - Spirosoma rhododendri
KEGG pathway srho02020
Organism: Spirosoma rhododendri (Prokaryotes > Bacteria > Bacteroidota > Spirosoma)
The steps and any description are KEGG's general ones. This genome's genes are matched to them by orthology.
Class: Environmental Information Processing > Signal transduction

[Interactions and regulation (reference wiring, genes placed by orthology)]
Orthophosphate is linked to HH216_07245 [phoR] (relation type not given).
HH216_07245 [phoR] activates HH216_07250 [phoB1] by phosphorylation.
HH216_07250 [phoB1] induces expression of HH216_13500 [ALP].
Potassium cation activates HH216_21950 [kdpD].

[Genes]
HH216_07245: GHKL domain-containing protein [K07636; EC 2.7.13.3]
HH216_07250: response regulator transcription factor [K07658]
HH216_13500: alkaline phosphatase [K01077; EC 3.1.3.1]
HH216_04960: Do family serine endopeptidase [K04771; EC 3.4.21.107]
HH216_23630: trypsin-like peptidase domain-containing protein [K04771; EC 3.4.21.107]
HH216_21950: sensor protein KdpD [K07646; EC 2.7.13.3]
kdpA (HH216_21960): potassium-transporting ATPase subunit A [K01546]
kdpA (HH216_21990): potassium-transporting ATPase subunit KdpA [K01546]
kdpB (HH216_21970): potassium-transporting ATPase subunit KdpB [K01547; EC 7.2.2.6]
HH216_21965: K(+)-transporting ATPase subunit C [K01548]
HH216_06570: heme A synthase [K02259; EC 1.17.99.9]
dnaA (HH216_02740): chromosomal replication initiator protein DnaA [K02313]
HH216_10835: M15 family metallopeptidase [K08641; EC 3.4.13.22]
HH216_01470: UDP-glucose/GDP-mannose dehydrogenase family protein [K00066; EC 1.1.1.132]
HH216_20790: glutamine synthetase [K01915; EC 6.3.1.2]
HH216_22730: glutamine synthetase [K01915; EC 6.3.1.2]
HH216_22510: sigma-54-dependent Fis family transcriptional regulator [K07713]
HH216_07350: acetyl-CoA C-acetyltransferase [K00626; EC 2.3.1.9]
HH216_13785: acetyl-CoA C-acyltransferase [K00626; EC 2.3.1.9]
dctA (HH216_21455): C4-dicarboxylate transporter DctA [K11103]
rpoN (HH216_12620): RNA polymerase factor sigma-54 [K03092]
HH216_20955: protein-glutamate O-methyltransferase CheR [K00575; EC 2.1.1.80]
HH216_06815: PAS domain S-box protein [K13924; EC 2.1.1.80, 3.1.1.61]
HH216_06810: chemotaxis protein CheB [K03412; EC 3.1.1.61, 3.5.1.44]
HH216_20960: chemotaxis protein CheB [K03412; EC 3.1.1.61, 3.5.1.44]
HH216_24880: chemotaxis protein CheB [K03412; EC 3.1.1.61, 3.5.1.44]
HH216_08410: c-type cytochrome [K00412]
HH216_00635: TolC family protein [K12340]
HH216_04300: TolC family protein [K12340]
HH216_08505: TolC family protein [K12340]
HH216_10115: TolC family protein [K12340]
HH216_14290: TolC family protein [K12340]
HH216_19525: TolC family protein [K12340]
HH216_19585: TolC family protein [K12340]
HH216_20990: TolC family protein [K12340]
HH216_23470: TolC family protein [K12340]
HH216_24270: TolC family protein [K12340]
HH216_01395: polysaccharide export protein [K01991]
HH216_18145: ligand-binding protein [K01991]
HH216_20000: polysaccharide export protein [K01991]
HH216_01115: low molecular weight phosphotyrosine protein phosphatase [K25307; EC 3.1.3.48]
HH216_01400: polysaccharide biosynthesis tyrosine autokinase [K16692; EC 2.7.10.3]
HH216_18150: polysaccharide biosynthesis tyrosine autokinase [K16692; EC 2.7.10.3]
HH216_18725: hypothetical protein [K16692; EC 2.7.10.3]
HH216_20005: polysaccharide biosynthesis tyrosine autokinase [K16692; EC 2.7.10.3]
wecB (HH216_02720): UDP-N-acetylglucosamine 2-epimerase (non-hydrolyzing) [K01791; EC 5.1.3.14]
HH216_18510: alpha/beta hydrolase fold domain-containing protein [K01051; EC 3.1.1.11]
HH216_01520: cellulase [K01179; EC 3.2.1.4]
HH216_16175: sigma-70 family RNA polymerase sigma factor [K23514]
HH216_20435: sigma-70 family RNA polymerase sigma factor [K23514]
HH216_21475: RNA polymerase sigma-70 factor [K23514]
